EMBL GEMs Albimonas pacifica CGMCC 1 11030: Nitrogen metabolism
Organism: Albimonas pacifica CGMCC 1 11030
7 reactions and 8 genes.
The model file names no subsystems; reactions are grouped by the subsystem or pathway that their identifiers have in BiGG, VMH, KEGG or MetaCyc, so a group may be only a fragment of its pathway.

1. Allantoinase (ALLTN), EC 3.5.2.5
   Allantoin + H2O -> Allantoate + H+  (cytosol)
   Genes: WP_092857212.1 or WP_092859646.1

2. L-glutamate ferredoxin oxidoreductase (GLMS_syn), EC 1.4.7.1
   2-Oxoglutarate + L-Glutamine + 2 H+ + 2 Reduced ferredoxin -> 2 L-Glutamate + 2 Oxidized ferredoxin  (cytosol)
   Genes: WP_092858857.1

3. GLYCL 2 (GLYCL_2), EC 2.1.2.10
   CO2 + 5,10-Methylenetetrahydrofolate + NADH + Ammonium -> Glycine + NAD+ + 5,6,7,8-Tetrahydrofolate  (cytosol)
   Genes: WP_092858023.1

4. Nitric oxide dioxygenase (NODOx), EC 1.14.12.17
   NADH + 2 Nitric oxide + 2 O2 -> H+ + NAD+ + 2 Nitrate  (cytosol)
   Genes: WP_092857763.1 or WP_092860025.1

5. Ferredoxin-nitrate reductase (NAR_syn), EC 1.7.7.2
   2 H+ + Nitrate + 2 Reduced ferredoxin -> H2O + Nitrite + 2 Oxidized ferredoxin  (cytosol)
   Genes: WP_092863824.1

6. Nitric oxide dioxygenase (NODOy), EC 1.14.12.17
   NADPH + 2 Nitric oxide + 2 O2 -> H+ + NADP+ + 2 Nitrate  (cytosol)
   Genes: WP_092857763.1 or WP_092860025.1

7. Ureidoglycolate hydrolase (UGLYCH), EC 3.5.3.19
   2 H+ + H2O + (-)-Ureidoglycolate -> CO2 + Glyoxylate + 2 Ammonium  (cytosol)
   Genes: WP_092863534.1